AGORA2 Staphylococcus xylosus DMB3 Bh1: Alanine and aspartate metabolism
Organism: Staphylococcus xylosus DMB3 Bh1
9 reactions and 8 genes.

1. Alanine glyoxylate aminotransferase (irreversible) (AGTi), EC 2.6.1.44
   L-alanine + glyoxylate → Glycine + Pyruvate  (cytosol)
   Genes: g.245259.CDS.2062 and g.245259.CDS.2062

2. Alanine dehydrogenase (EC 1.4.1.1) (ALAD_R)
   L-alanine + H2O + NAD+ ⇌ H+ + NADH + Ammonium + Pyruvate  (cytosol)
   Genes: g.245259.CDS.1656

3. D-alanine--D-alanine ligase (EC 6.3.2.4) (ALAALA)
   2 D-alanine + ATP → ADP + D-Alanyl-D-alanine + H+ + phosphate  (cytosol)

4. N-Acetyl-L-Aspartate Amidohydrolase (NACASPAH), EC 3.5.1.15
   N-acetyl-L-aspartate(2-) + H2O → Acetate + L-aspartate  (cytosol)
   Genes: g.245259.CDS.131

5. Argininosuccinate Synthase (ARGSS), EC 6.3.4.5
   L-aspartate + ATP + L-citrulline → AMP + N(omega)-(L-Arginino)succinate + H+ + Diphosphate  (cytosol)
   Genes: g.245259.CDS.1719

6. Argininosuccinate Lyase (ARGSL), EC 4.3.2.1
   N(omega)-(L-Arginino)succinate ⇌ L-arginine + Fumarate  (cytosol)
   Genes: g.245259.CDS.1614

7. Asparagine Synthase (Glutamine-Hydrolysing) (ASNS1), EC 6.3.5.4
   L-aspartate + ATP + L-glutamine + H2O → AMP + L-asparagine + L-glutamate + H+ + Diphosphate  (cytosol)

8. L-Asparagine Amidohydrolase / Cyanoamino Acid Metabolism / Nitrogen Metabolism Ec:3.5.1.1 Ec:3.5.1.38 (r0127)
   L-asparagine + H2O → L-aspartate + Ammonium  (cytosol)
   Genes: g.245259.CDS.1623

9. Aspartate Transaminase (ASPTA), EC 2.6.1.1
   2-Oxoglutarate + L-aspartate ⇌ L-glutamate + Oxaloacetate  (cytosol)
   Genes: g.245259.CDS.2214 or g.245259.CDS.133

Genes: g.245259.CDS.2062, g.245259.CDS.1656, g.245259.CDS.1614, g.245259.CDS.1719, g.245259.CDS.2214, g.245259.CDS.133, g.245259.CDS.131, g.245259.CDS.1623